Metabolic reprogramming in pancreatic cancer
Mus musculus pathway, WikiPathways WP5220
This pathway was inferred from Homo sapiens pathway WP5220.gpml (WP5220_r134560) with a 98.0% conversion rate.
Classified as: hexosamine biosynthetic pathway; pancreatic cancer pathway; altered lipid metabolic pathway; citric acid cycle pathway; pentose phosphate pathway; pancreatic cancer; altered citric acid cycle pathway

This pathway model displays the interactions between KRAS and TP53 mutations and pancreatic cancer cells. As a consequence of these mutations, the cell undergoes reprogramming of glucose, lipid and amino acid metabolism, thereby affecting the pentose phosphate pathway (PPP), hexosamine biosynthetic pathway (HBP) and the tricarboxylic acid (TCA) cycle. The pathway curation is largely based on Figure 2 of the review article by Wang et al. in 2021 (https://doi.org/10.1038/s41392-021-00659-4).

Steps of the pathway (the order is not curated; it follows the arrows of the diagram):
1. glucose -> glucose (catalysed by Slc2a1; Rhea 60377)
2. glucose => alpha-D-Glucose 6-phosphate (catalysed by Hk2, Hk1; Rhea 17826)
3. alpha-D-Glucose 6-phosphate + NADP+ [extracellular region] => D-Ribulose 5-phosphate [extracellular region] + NADPH [extracellular region] (Rhea 13678)
4. alpha-D-Glucose 6-phosphate => D-Fructose 6-phosphate (catalysed by Gpi1; Rhea 11817)
5. D-Ribulose 5-phosphate [extracellular region] => D-Xylulose 5-phosphate [extracellular region] (catalysed by Rpe [extracellular region]; Rhea 13678)
6. D-Ribulose 5-phosphate [extracellular region] => D-Ribose 5-phosphate [extracellular region] (catalysed by Rpia [extracellular region]; Rhea 14659)
7. D-Fructose 6-phosphate => D-glucosamine 6-phosphate [extracellular region] (catalysed by Gfpt1 [extracellular region]; Rhea 13238)
8. D-Fructose 6-phosphate => D-Fructose 1,6-bisphosphate (catalysed by Pfkl; Rhea 16110)
9. D-glucosamine 6-phosphate [extracellular region] => AcGlcN6P [extracellular region] (catalysed by Gnpnat1 [extracellular region]; Rhea 10293)
10. AcGlcN6P [extracellular region] => AcGlcN1P [extracellular region] (catalysed by Pgm3 [extracellular region]; Rhea 23806)
11. AcGlcN1P [extracellular region] => UDP-GlcNAc [extracellular region] (catalysed by Uap1 [extracellular region]; Rhea 13510)
12. D-Fructose 1,6-bisphosphate => pyruvate (catalysed by Pkm; dashed line)
13. pyruvate => lactate (catalysed by LDHA; Rhea 23446)
14. pyruvate => S-acetyl-CoA [mitochondria] (catalysed by Pdha1:Dld:Dlat:Pdhb:Pdhx complex; Rhea 28043)
15. lactate -> lactate (catalysed by Slc16a1, Slc16a4; Rhea 34988)
16. lactate => pyruvate (catalysed by LDHA; Rhea 23445)
17. lactate -> lactate (catalysed by Slc16a1, Slc16a4; Rhea 34989)
18. S-acetyl-CoA [mitochondria] => citrate [mitochondria] (catalysed by Cs [mitochondria]; Rhea 16846)
19. citrate [mitochondria] -> citrate
20. citrate [mitochondria] => Oxoglutaric acid [mitochondria] (dashed line)
21. citrate => S-acetyl-CoA (catalysed by Acly; Rhea 21162)
22. S-acetyl-CoA => HMG-CoA (catalysed by Hmgcs2; Rhea 10189)
23. S-acetyl-CoA => fatty acids (catalysed by Fasn; Rhea 14994)
24. HMG-CoA => cholesterol (catalysed by Hmgcr)
25. cholesterol => cholesterol esters [mitochondria] (catalysed by Soat1; Rhea 17730)
26. Oxoglutaric acid [mitochondria] => succinyl-CoA [mitochondria]
27. succinyl-CoA [mitochondria] => Oxaloacetic acid [mitochondria] (dashed line)
28. Oxaloacetic acid [mitochondria] => Aspartic acid [mitochondria] (catalysed by Got2 [mitochondria]; Rhea 21826)
29. Oxaloacetic acid [mitochondria] => citrate [mitochondria]
30. Aspartic acid [mitochondria] -> Aspartic acid
31. Aspartic acid => Oxaloacetic acid (catalysed by Got1; Rhea 21825)
32. Oxaloacetic acid => malates (catalysed by Mdh1; Rhea 21434)
33. malates => pyruvate (catalysed by Me1; Rhea 18254)
34. Kras stimulates Slc2a1 (PMID 34219130, 34766124, 32122374)
35. Trp53 stimulates Slc2a1 (PMID 34219130)
36. Kras stimulates Hk1 (PMID 34219130, 34766124, 32122374)
37. Kras stimulates Hk2 (PMID 34219130, 34766124, 32122374)
38. Kras [extracellular region] stimulates Rpe [extracellular region] (PMID 32122374)
39. Kras [extracellular region] stimulates Rpia [extracellular region] (PMID 32122374)
40. Kras stimulates Pfkl (PMID 34219130, 34766124, 32122374)
41. Kras [extracellular region] stimulates Gfpt1 [extracellular region] (PMID 34219130, 34766124, 32122374)
42. Kras stimulates Mdh1 (PMID 32122374, 33117704)
43. Kras stimulates Me1 (PMID 32122374, 33117704)
44. Kras -| Carm1 (PMID 32122374, 33117704)
45. Carm1 -| Mdh1
46. Kras stimulates Got1 (PMID 32122374, 33117704)
47. Kras -| Pdhx (PMID 32122374)
48. Kras stimulates LDHA (PMID 34766124, 32122374)
49. Kras [mitochondria] -| Glud1 [mitochondria] (PMID 32122374)
50. glutamate [mitochondria] => Oxoglutaric acid [mitochondria] (catalysed by Glud1 [mitochondria]; Rhea 15134)
51. Trp53 [mitochondria] stimulates Gls2 [mitochondria] (PMID 33117704)
52. Trp53 stimulates Soat1 (PMID 34766124)
53. Kras stimulates Slc7a5 (PMID 33117704)
54. Kras stimulates Slc1a5 (PMID 32122374, 33117704)
55. glutamine -> glutamine (catalysed by Slc1a5; Rhea 68237)
56. glutamine => glutamate [mitochondria] (catalysed by Gls2 [mitochondria]; Rhea 15890)
57. glutamate [mitochondria] => Oxoglutaric acid [mitochondria] + NEAA [mitochondria] (catalysed by Gpt [mitochondria]; Rhea 19455)
58. BCAA -> BCAA (catalysed by Slc43a1, Slc7a5; Rhea 29704)
59. BCAA -> BCAA [mitochondria]
60. BCAA [mitochondria] + Oxoglutaric acid [mitochondria] => BCKA [mitochondria] + glutamate [mitochondria] (catalysed by Bcat2 [mitochondria]; Reactome R-HSA-70724)
61. BCKA [mitochondria] => succinyl-CoA [mitochondria] (catalysed by Bckdha [mitochondria])
62. LDL -> fatty acids (catalysed by Ldlr)
63. LDL -> cholesterol (catalysed by Ldlr)

Gene products (42): Pfkl, Mdh1, Carm1, Hk2, Soat1, Gpt, Slc16a4, Slc43a1, Pgm3, Kras, Hk1, Hmgcs2, Gfpt1, Pkm, Slc2a1, Ldha, Cs, Acly, Gls2, Got1, Pdha1, Bckdha, Glud1, Dld, Me1, Rpia, Gnpnat1, Slc16a1, Got2, Hmgcr, Fasn, Uap1, Dlat, Pdhb, Slc1a5, Ldlr, Rpe, Gpi1, Bcat2, Trp53, Slc7a5, Pdhx

Small molecules: D-Ribulose 5-phosphate, cholesterol esters, BCKA, D-Ribose 5-phosphate, NADPH, lactate, NEAA, D-Fructose 1,6-bisphosphate, UDP-GlcNAc, glucose, fatty acids, Aspartic acid, NADP+, D-Xylulose 5-phosphate, D-Fructose 6-phosphate, LDL, citrate, S-acetyl-CoA, Oxaloacetic acid, AcGlcN1P, BCAA, cholesterol, glutamine, glutamate, Oxoglutaric acid, D-glucosamine 6-phosphate, pyruvate, succinyl-CoA, malates, HMG-CoA, AcGlcN6P, alpha-D-Glucose 6-phosphate

Diagram labels: PANCREATIC CANCER CELL; Legend; Mutated KRAS / p53; Pentose phosphate pathway; Oxidative; Nonoxidative; Hexosamine biosynthetic pathway; MITOCHONDRIA; TCA cycle
Notes on components:
- BCKA: Branched-chain keto acid (BCKA)
- Pfkl: ATP-dependent 6-phosphofructokinase, liver type
- Mdh1: Malate dehydrogenase, cytoplasmic
- Carm1: Histone-arginine methyltransferase CARM1
- Soat1: Sterol O-acyltransferase 1
- Gpt: Alanine aminotransferase 1
- NEAA: Full name: Non-Essential Amino Acids
- UDP-GlcNAc: Full name: UDP-N-acetyl-D-glucosamine
- Slc16a4: Monocarboxylate transporter 5
- Slc43a1: Large neutral amino acids transporter small subunit 3
- Pgm3: Phosphoacetylglucosamine mutase
- Hmgcs2: Hydroxymethylglutaryl-CoA synthase, mitochondrial
- Gfpt1: Glutamine-fructose-6-phosphate aminotransferase [isomerizing] 1
- Pkm: Pyruvate kinase PKM
- Slc2a1: Solute carrier family 2, facilitated glucose transporter member 1
- LDHA: L-lactate dehydrogenase A chain
- Cs: Citrate synthase, mitochondrial
- AcGlcN1P: Full name: N-Acetyl-D-glucosamine 1-phosphate
- BCAA: Branched chain amino acids (Leu, Ile, Val)
- Acly: ATP-citrate synthase
- Gls2: Glutaminase liver isoform, mitochondrial
- Got1: Aspartate aminotransferase, cytoplasmic
- Pdha1: Pyruvate dehydrogenase E1 component subunit alpha, somatic form, mitochondrial
- Bckdha: 2-oxoisovalerate dehydrogenase subunit alpha, mitochondrial
- Glud1: Glutamate dehydrogenase 1, mitochondrial
- Dld: Dihydrolipoyl dehydrogenase, mitochondrial
- Me1: NADP-dependent malic enzyme
- Rpia: Ribose-5-phosphate isomerase
- Gnpnat1: Glucosamine 6-phosphate N-acetyltransferase
- Slc16a1: Monocarboxylate transporter 1
- Got2: Aspartate aminotransferase, mitochondrial
- Hmgcr: 3-hydroxy-3-methylglutaryl-coenzyme A reductase
- Fasn: Fatty acid synthase
- Uap1: UDP-N-acetylhexosamine pyrophosphorylase
- Dlat: Dihydrolipoyllysine-residue acetyltransferase component of pyruvate dehydrogenase complex, mitochondrial
- Pdhb: Pyruvate dehydrogenase E1 component subunit beta, mitochondrial
- Slc1a5: Neutral amino acid transporter B(0)
- Ldlr: Low-density lipoprotein receptor
- Rpe: Ribulose-phosphate 3-epimerase
- Gpi1: Glucose-6-phosphate isomerase
- Bcat2: Branched-chain-amino-acid aminotransferase, mitochondrial
- AcGlcN6P: Full name: N-acetyl-D-glucosamine 6-phosphate
- Slc7a5: Large neutral amino acids transporter small subunit 1
- Pdhx: Pyruvate dehydrogenase protein X component, mitochondrial
References:
- Xu R et al. (2020) Reprogramming of Amino Acid Metabolism in Pancreatic Cancer: Recent Advances and Therapeutic Strategies. Front Oncol. PMID 33117704
- Qin C et al. (2020) Metabolism of pancreatic cancer: paving the way to better anticancer strategies. Mol Cancer. PMID 32122374
- Wang S et al. (2021) The molecular biology of pancreatic adenocarcinoma: translational challenges and clinical perspectives. Signal Transduct Target Ther. PMID 34219130
- Suzuki T et al. (2020) The biological role of metabolic reprogramming in pancreatic cancer. MedComm (2020). PMID 34766124